Path2Models BMID000000141488: Sulfur metabolism
Organism: Brucella ovis (strain ATCC 25840 / 63/290 / NCTC 10512)
14 reactions and 20 genes.
The model assigns no subsystems; reactions are grouped by the KEGG pathway of their KEGG reaction, so a group may be only a fragment of its pathway. Arrows are two-way because the pipeline did not curate directions.

1. O3-acetyl-L-serine:hydrogen-sulfide 2-amino-2-carboxyethyltransferase (MNXR30965_i), EC 2.5.1.47, 2.5.1.49, 2.5.1.65, 4.2.99.8
   acetate + L-cysteine zwitterion <=> O-acetyl-L-serine zwitterion + hydrogen sulfide  (intracellular)
   Genes: BOV_RS05050 [BOV_1018] or cysK [BOV_1893] or MetaCyc_GH2V_1017_MONOMER or MetaCyc_GH2V_1890_MONOMER

2. acetyl-CoA:L-serine O-acetyltransferase (MNXR4808_i), EC 2.3.1.30
   CoA + O-acetyl-L-serine zwitterion <=> acetyl-CoA(4-) + L-serine  (intracellular)
   Genes: cysE [BOV_1224] or MetaCyc_GH2V_1223_MONOMER

3. O4-succinyl-L-homoserine:hydrogen sulfide S-(3-amino-3-carboxypropyl)transferase (MNXR32404_i), EC 2.5.1.-, 2.5.1.48, 4.2.99.9
   O-succinyl-L-homoserinate(1-) + hydrogen sulfide <=> homocysteine zwitterion + succinate(2-)  (intracellular)
   Genes: BOV_RS01620 [BOV_0318] or MetaCyc_GH2V_316_MONOMER

4. hydrogen-sulfide:NADP+ oxidoreductase (MNXR32737_i), EC 1.8.1.2, 1.8.2.2
   3 H2O + 3 NADP(+) + hydrogen sulfide <=> 3 H(+) + 3 NADPH + HSO(3)(-)  (intracellular)
   Genes: BOV_RS00860 [BOV_0175] or MetaCyc_GH2V_174_MONOMER

5. adenosine 3',5'-bisphosphate,sulfite:oxidized-thioredoxin oxidoreductase (3'-phosphoadenosine-5'-phosphosulfate -forming) (MNXR4102_i), EC 1.8.4.8
   H(+) + thioredoxin disulfide + adenosine 3',5'-bisphosphate + HSO(3)(-) <=> thioredoxin + 3'-phosphoadenosine-5'-phosphosulfate  (intracellular)
   Genes: BOV_RS00865 [BOV_0176] or MetaCyc_GH2V_175_MONOMER

6. ATP:adenylylsulfate 3'-phosphotransferase (MNXR513_i), EC 2.7.1.25
   H(+) + 3'-phosphoadenosine-5'-phosphosulfate + ADP <=> adenosine 5'-phosphosulfate + ATP  (intracellular)
   Genes: cysN [BOV_0186] or cysQ [BOV_0187] or MetaCyc_GH2V_185_MONOMER

7. ATP:sulfate adenylyltransferase (MNXR4764_i), EC 2.7.7.4
   H(+) + ATP + sulfate <=> diphosphate(3-) + adenosine 5'-phosphosulfate  (intracellular)
   Genes: cysD [BOV_0185] or cysN [BOV_0186] or MetaCyc_GH2V_184_MONOMER or MetaCyc_GH2V_185_MONOMER

8. 3'-Phospho-5'-adenylyl sulfate 3'-phosphohydrolase (MNXR966_i), EC 3.1.3.7
   H2O + 3'-phosphoadenosine-5'-phosphosulfate <=> adenosine 5'-phosphosulfate + phosphate  (intracellular)
   Genes: cysQ [BOV_0187] or cysN [BOV_0186]

9. ADP:sulfate adenylyltransferase (MNXR4859_i), EC 2.7.7.5
   H(+) + sulfate + ADP <=> adenosine 5'-phosphosulfate + phosphate  (intracellular)
   Genes: cysD [BOV_0185] or cysN [BOV_0186]

10. Adenylylsulfate sulfohydrolase (MNXR5457_i), EC 3.6.2.1
   H2O + adenosine 5'-phosphosulfate <=> 2 H(+) + AMP + sulfate  (intracellular)
   Genes: cysD [BOV_0185] or cysN [BOV_0186]

11. Hydrogen-sulfide:ferredoxin oxidoreductase (MNXR56739_i), EC 1.8.7.1
   8 H(+) + 3 reduced ferredoxin + HSO(3)(-) <=> 3 oxidized ferredoxin + 3 H2O + hydrogen sulfide  (intracellular)
   Genes: BOV_RS00860 [BOV_0175]

12. hydrogen-sulfide:acceptor oxidoreductase (MNXR56720_i), EC 1.8.99.1
   3 H2O + hydrogen sulfide + an oxidized electron acceptor <=> 6 H(+) + AH2 + HSO(3)(-)  (intracellular)
   Genes: BOV_RS00860 [BOV_0175]

13. thiosulfate:cyanide sulfurtranserase (MNXR1326_i), EC 2.8.1.1
   H(+) + hydrogen cyanide + trioxidosulfanidosulfate(1-) <=> H(+) + isothiocyanic acid + HSO(3)(-)  (intracellular)
   Genes: MetaCyc_GH2V_2176_MONOMER or MetaCyc_GH2V_1019_MONOMER

14. Succinyl-CoA:L-homoserine O-succinyltransferase (MNXR3051_i), EC 2.3.1.46
   CoA + O-succinyl-L-homoserinate(1-) <=> L-homoserine zwitterion + succinyl-CoA(5-)  (intracellular)
   Genes: BOV_RS12500 [BOV_A0424]